Pathway: Pyrimidine metabolism - Qingshengfaniella alkalisoli
KEGG pathway lit00240
Organism: Qingshengfaniella alkalisoli (Prokaryotes > Bacteria > Alphaproteobacteria > Qingshengfaniella)
Genes are placed on KEGG's reference pathway by orthology. The organism may not use every step.
Class: Metabolism > Nucleotide metabolism

Pyrimidine degradation, uracil => beta-alanine, thymine => 3-aminoisobutanoate (module M00046, complete in this genome):
Step 1: Uracil <=> 5,6-Dihydrouracil. 5,6-Dihydrouracil + NAD+ <=> Uracil + NADH + H+ (R00977, EC 1.3.1.1). Catalysed by dihydropyrimidine dehydrogenase (NAD+) subunit PreT: FPZ52_18440; dihydropyrimidine dehydrogenase (NAD+) subunit PreA: preA (FPZ52_18435).
Step 2: 5,6-Dihydrouracil <=> 3-Ureidopropionate. 5,6-Dihydrouracil + H2O <=> 3-Ureidopropionate (R02269, EC 3.5.2.2). Catalysed by dihydropyrimidinase: hydA (FPZ52_18420).
Step 3: 3-Ureidopropionate => beta-Alanine. 3-Ureidopropionate + H2O <=> beta-Alanine + CO2 + Ammonia (R00905, EC 3.5.1.6). Catalysed by beta-ureidopropionase / N-carbamoyl-L-amino-acid hydrolase: FPZ52_18425, FPZ52_06875.
Step 4: New starting compound: Thymine <=> (R)-5,6-Dihydrothymine. (R)-5,6-Dihydrothymine + NAD+ <=> Thymine + NADH + H+ (R11026, EC 1.3.1.1). Catalysed by dihydropyrimidine dehydrogenase (NAD+) subunit PreT: FPZ52_18440; dihydropyrimidine dehydrogenase (NAD+) subunit PreA: preA.
Step 5: (R)-5,6-Dihydrothymine <=> (R)-3-Ureidoisobutyrate. (R)-5,6-Dihydrothymine + H2O <=> (R)-3-Ureidoisobutyrate (R03055, EC 3.5.2.2). Catalysed by dihydropyrimidinase: hydA.
Step 6: (R)-3-Ureidoisobutyrate => (R)-3-Amino-2-methylpropanoate. (R)-3-Ureidoisobutyrate + H2O <=> (R)-3-Amino-2-methylpropanoate + CO2 + Ammonia (R04666, EC 3.5.1.6). Catalysed by beta-ureidopropionase / N-carbamoyl-L-amino-acid hydrolase: FPZ52_18425, FPZ52_06875.

Pyrimidine ribonucleotide biosynthesis, UMP => UDP/UTP,CDP/CTP (module M00052, complete in this genome):
Step 1: UMP <=> UDP. ATP + UMP <=> ADP + UDP (R00158, EC 2.7.4.22). Catalysed by uridylate kinase: FPZ52_06640.
Step 2: UDP <=> UTP. ATP + UDP <=> ADP + UTP (R00156, EC 2.7.4.6). Catalysed by nucleoside-diphosphate kinase: FPZ52_03145.
Step 3: UTP => CTP. ATP + UTP + Ammonia <=> ADP + Orthophosphate + CTP (R00571, EC 6.3.4.2). Catalysed by CTP synthase: FPZ52_08115. Alternatively: ATP + UTP + L-Glutamine + H2O <=> ADP + Orthophosphate + CTP + L-Glutamate (R00573, EC 6.3.4.2). Catalysed by CTP synthase: FPZ52_08115.
Step 4: CTP <=> CDP. ATP + CDP <=> ADP + CTP (R00570, EC 2.7.4.6). Catalysed by nucleoside-diphosphate kinase: FPZ52_03145.

De novo pyrimidine biosynthesis, glutamine (+ PRPP) => UMP (module M00051, partly present):
Step 1: L-Glutamine => Carbamoyl phosphate. 2 ATP + L-Glutamine + HCO3- + H2O <=> 2 ADP + Orthophosphate + L-Glutamate + Carbamoyl phosphate (R00575, EC 6.3.5.5). Catalysed by carbamoyl-phosphate synthase large subunit: carB (FPZ52_09565); carbamoyl-phosphate synthase small subunit: carA (FPZ52_05325).
Step 2: Carbamoyl phosphate => N-Carbamoyl-L-aspartate. Carbamoyl phosphate + L-Aspartate <=> Orthophosphate + N-Carbamoyl-L-aspartate (R01397, EC 2.1.3.2). Catalysed by aspartate carbamoyltransferase catalytic subunit: FPZ52_02305.
Step 3: N-Carbamoyl-L-aspartate <=> (S)-Dihydroorotate. (S)-Dihydroorotate + H2O <=> N-Carbamoyl-L-aspartate (R01993, EC 3.5.2.3). Catalysed by dihydroorotase: FPZ52_02295, pyrC (FPZ52_04530).
Step 4: (S)-Dihydroorotate <=> Orotate. (S)-Dihydroorotate + Quinone <=> Orotate + Hydroquinone (R01868, EC 1.3.5.2). Catalysed by dihydroorotate dehydrogenase: FPZ52_02225. Alternatively: (S)-Dihydroorotate + NAD+ <=> Orotate + H+ + NADH (R01869, EC 1.3.1.14). Catalysed by dihydroorotate dehydrogenase electron transfer subunit: FPZ52_06885; dihydroorotate dehydrogenase (NAD+) catalytic subunit: FPZ52_06880.
Step 5: Orotate + 5-Phospho-alpha-D-ribose 1-diphosphate <=> Orotidine 5'-phosphate. Orotidine 5'-phosphate + Diphosphate <=> Orotate + 5-Phospho-alpha-D-ribose 1-diphosphate (R01870, EC 2.4.2.10). Catalysed by orotate phosphoribosyltransferase: FPZ52_06870, FPZ52_04520.
Step 6: Orotidine 5'-phosphate => UMP. Orotidine 5'-phosphate <=> UMP + CO2 (R00965, EC 4.1.1.23). Catalysed by orotidine-5'-phosphate decarboxylase: pyrF (FPZ52_00210).

Pyrimidine deoxyribonucleotide biosynthesis, UDP => dTTP (module M00938, partly present):
Step 1: UDP => dUDP. dUDP + Thioredoxin disulfide + H2O <=> Thioredoxin + UDP (R02018, EC 1.17.4.1). Catalysed by ribonucleoside-diphosphate reductase alpha chain: nrdE (FPZ52_18570), FPZ52_03160.
Step 2: dUDP <=> dUTP. ATP + dUDP <=> ADP + dUTP (R02331, EC 2.7.4.6). Catalysed by nucleoside-diphosphate kinase: FPZ52_03145.
Step 3: dUTP => dUMP. dUTP + H2O <=> dUMP + Diphosphate (R02100, EC 3.6.1.23). Catalysed by dUTP diphosphatase: FPZ52_08535.
Step 4: dUMP => dTMP. 5,10-Methylenetetrahydrofolate + dUMP + NADPH + H+ <=> Tetrahydrofolate + dTMP + NADP+ (R06613, EC 2.1.1.148). Catalysed by thymidylate synthase (FAD): FPZ52_02250.
Step 5: dTMP => dTDP. ATP + dTMP <=> ADP + dTDP (R02094, EC 2.7.4.9). Catalysed by dTMP kinase: tmk (FPZ52_01835).
Step 6: dTDP <=> dTTP. ATP + dTDP <=> ADP + dTTP (R02093, EC 2.7.4.6). Catalysed by nucleoside-diphosphate kinase: FPZ52_03145.

Deoxyribonucleotide biosynthesis, ADP/GDP/CDP/UDP => dATP/dGTP/dCTP/dUTP (module M00053, partly present):
Step 1: ADP => dADP. dADP + Thioredoxin disulfide + H2O <=> Thioredoxin + ADP (R02017, EC 1.17.4.1). Catalysed by ribonucleoside-diphosphate reductase alpha chain: nrdE, FPZ52_03160.
Step 2: dADP => dATP. ATP + dADP <=> ADP + dATP (R01137, EC 2.7.4.6). Catalysed by nucleoside-diphosphate kinase: FPZ52_03145.
Step 3: New starting compound: GDP => dGDP. dGDP + Thioredoxin disulfide + H2O <=> GDP + Thioredoxin (R02019, EC 1.17.4.1). Catalysed by ribonucleoside-diphosphate reductase alpha chain: nrdE, FPZ52_03160.
Step 4: dGDP => dGTP. ATP + dGDP <=> ADP + dGTP (R01857, EC 2.7.4.6). Catalysed by nucleoside-diphosphate kinase: FPZ52_03145.
Step 5: New starting compound: CDP => dCDP. dCDP + Thioredoxin disulfide + H2O <=> Thioredoxin + CDP (R02024, EC 1.17.4.1). Catalysed by ribonucleoside-diphosphate reductase alpha chain: nrdE, FPZ52_03160.
Step 6: dCDP <=> dCTP. ATP + dCDP <=> ADP + dCTP (R02326, EC 2.7.4.6). Catalysed by nucleoside-diphosphate kinase: FPZ52_03145.
Step 7: New starting compound: UDP => dUDP. Reaction R02018 (nrdE, FPZ52_03160), as in step 1 of module M00938.
Step 8: dUDP <=> dUTP. Reaction R02331 (FPZ52_03145), as in step 2 of module M00938.

Further reactions:
- Uracil => UMP. UMP + Diphosphate <=> Uracil + 5-Phospho-alpha-D-ribose 1-diphosphate (R00966, EC 2.4.2.9). Catalysed by uracil phosphoribosyltransferase: FPZ52_02155.
- UMP => Uridine. UMP + H2O <=> Uridine + Orthophosphate (R00963, EC 3.1.3.5). Catalysed by 5'/3'-nucleotidase: surE (FPZ52_03440); 5'-nucleotidase / UDP-sugar diphosphatase: FPZ52_02235.
- Uracil <=> Pseudouridine 5'-phosphate. Uracil + D-Ribose 5-phosphate <=> Pseudouridine 5'-phosphate + H2O (R01055, EC 4.2.1.70). Catalysed by pseudouridylate synthase: FPZ52_04850.
- dUMP => dUDP. ATP + dUMP <=> ADP + dUDP (R02098, EC 2.7.4.9). Catalysed by dTMP kinase: tmk.
- dUMP => Deoxyuridine. dUMP + H2O <=> Deoxyuridine + Orthophosphate (R02102, EC 3.1.3.5, 3.1.3.89). Catalysed by 5'/3'-nucleotidase: surE; 5'-nucleotidase: FPZ52_10270; 5'-nucleotidase / UDP-sugar diphosphatase: FPZ52_02235.
- Deoxyuridine => dUMP. ATP + Deoxyuridine <=> ADP + dUMP (R02099, EC 2.7.1.21). Catalysed by thymidine kinase: FPZ52_01725.
- Deoxyuridine <=> Uracil. Deoxyuridine + Orthophosphate <=> Uracil + 2-Deoxy-D-ribose 1-phosphate (R02484, EC 2.4.2.4). Catalysed by thymidine phosphorylase: FPZ52_02140.
- dTMP => Thymidine. dTMP + H2O <=> Thymidine + Orthophosphate (R01569, EC 3.1.3.5, 3.1.3.89). Catalysed by 5'/3'-nucleotidase: surE; 5'-nucleotidase: FPZ52_10270; 5'-nucleotidase / UDP-sugar diphosphatase: FPZ52_02235.
- Thymidine => dTMP. ATP + Thymidine <=> ADP + dTMP (R01567, EC 2.7.1.21). Catalysed by thymidine kinase: FPZ52_01725.
- Thymidine <=> Thymine + 2-Deoxy-D-ribose 1-phosphate. Thymidine + Orthophosphate <=> Thymine + 2-Deoxy-D-ribose 1-phosphate (R01570, EC 2.4.2.4). Catalysed by thymidine phosphorylase: FPZ52_02140.
- dTTP => dTMP. dTTP + H2O <=> dTMP + Diphosphate (R11323, EC 3.6.1.9, 3.6.1.-). Catalysed by nucleoside triphosphate diphosphatase: mazG (FPZ52_03060); nucleoside triphosphate pyrophosphatase: FPZ52_10390, maf (FPZ52_00480).
- UTP => UMP. UTP + H2O <=> UMP + Diphosphate (R00662, EC 3.6.1.9, 3.6.1.-). Catalysed by nucleoside triphosphate diphosphatase: mazG; nucleoside triphosphate pyrophosphatase: FPZ52_10390, maf.
- CTP => CMP. CTP + H2O <=> CMP + Diphosphate (R00515, EC 3.6.1.9, 3.6.1.-). Catalysed by nucleoside triphosphate diphosphatase: mazG; nucleoside triphosphate pyrophosphatase: FPZ52_10390, maf.
- CMP => Cytidine. CMP + H2O <=> Cytidine + Orthophosphate (R00511, EC 3.1.3.5). Catalysed by 5'/3'-nucleotidase: surE; 5'-nucleotidase / UDP-sugar diphosphatase: FPZ52_02235.
- CMP <=> CDP. ATP + CMP <=> ADP + CDP (R00512, EC 2.7.4.25). Catalysed by CMP/dCMP kinase: FPZ52_02860.
- dCMP => Deoxycytidine. dCMP + H2O <=> Deoxycytidine + Orthophosphate (R01664, EC 3.1.3.5, 3.1.3.89). Catalysed by 5'/3'-nucleotidase: surE; 5'-nucleotidase: FPZ52_10270; 5'-nucleotidase / UDP-sugar diphosphatase: FPZ52_02235.
- dCMP <=> dCDP. ATP + dCMP <=> ADP + dCDP (R01665, EC 2.7.4.25). Catalysed by CMP/dCMP kinase: FPZ52_02860.
- 2'-Deoxy-5-hydroxymethylcytidine-5'-diphosphate => 2'-Deoxy-5-hydroxymethylcytidine-5'-triphosphate. 2'-Deoxy-5-hydroxymethylcytidine-5'-diphosphate + ATP <=> 2'-Deoxy-5-hydroxymethylcytidine-5'-triphosphate + ADP (R00139, EC 2.7.4.6). Catalysed by nucleoside-diphosphate kinase: FPZ52_03145.
- Deoxycytidine => Deoxyuridine. Deoxycytidine + H2O <=> Deoxyuridine + Ammonia (R02485, EC 3.5.4.5). Catalysed by cytidine deaminase: FPZ52_02135.
- dCTP => dUTP. dCTP + H2O <=> dUTP + Ammonia (R02325, EC 3.5.4.13). Catalysed by dCTP deaminase: FPZ52_06730.
- Cytidine => Uridine. Cytidine + H2O <=> Uridine + Ammonia (R01878, EC 3.5.4.5). Catalysed by cytidine deaminase: FPZ52_02135.
- 2',3'-Cyclic UMP => 3'-UMP. 2',3'-Cyclic UMP + H2O <=> 3'-UMP (R03538, EC 3.1.4.16). Catalysed by 2',3'-cyclic-nucleotide 2'-phosphodiesterase / 3'-nucleotidase: FPZ52_17935, FPZ52_02650; 2',3'-cyclic-nucleotide 2'-phosphodiesterase: FPZ52_05490.
- 3'-UMP => Uridine. 3'-UMP + H2O <=> Uridine + Orthophosphate (R01877, EC 3.1.3.6). Catalysed by 2',3'-cyclic-nucleotide 2'-phosphodiesterase / 3'-nucleotidase: FPZ52_17935, FPZ52_02650; 5'/3'-nucleotidase: surE.
- 2',3'-Cyclic CMP => 3'-CMP. 2',3'-Cyclic CMP + H2O <=> 3'-CMP (R03929, EC 3.1.4.16). Catalysed by 2',3'-cyclic-nucleotide 2'-phosphodiesterase / 3'-nucleotidase: FPZ52_17935, FPZ52_02650; 2',3'-cyclic-nucleotide 2'-phosphodiesterase: FPZ52_05490.
- 3'-CMP => Cytidine. 3'-CMP + H2O <=> Cytidine + Orthophosphate (R02370, EC 3.1.3.6). Catalysed by 2',3'-cyclic-nucleotide 2'-phosphodiesterase / 3'-nucleotidase: FPZ52_17935, FPZ52_02650; 5'/3'-nucleotidase: surE.

Compounds on the reference map, across all species:
UDP; DNA; RNA; CMP; CTP; L-Glutamine; UTP; Urea; beta-Alanine; UMP; Uracil; CDP; 5-Phospho-alpha-D-ribose 1-diphosphate; Carbamoyl phosphate; Thymine; Thymidine; 3-Oxopropanoate; dCMP; Orotate; Uridine; (S)-Dihydroorotate; dTDP; dTMP; dUMP; Cytosine; Malonate; 5,6-Dihydrouracil; N-Carbamoyl-L-aspartate; dCTP; dTTP; dUTP; Cytidine; Deoxyuridine; 2-Deoxy-D-ribose 1-phosphate; dCDP; Barbiturate; Deoxycytidine; 3',5'-Cyclic CMP; 3-Hydroxypropanoate; Orotidine 5'-phosphate; Pseudouridine 5'-phosphate; (R)-3-Amino-2-methylpropanoate; dUDP; 3'-UMP; Carbamate; Pseudouridine; Methylmalonate; 2',3'-Cyclic CMP; 2',3'-Cyclic UMP; 5-Methylcytosine; 3-Ureidopropionate; 5-Hydroxymethyldeoxycytidylate; 5-Methylbarbiturate; 3'-CMP; P1,P4-Bis(5'-uridyl) tetraphosphate; 2'-Deoxy-5-hydroxymethylcytidine-5'-diphosphate; 2'-Deoxy-5-hydroxymethylcytidine-5'-triphosphate; 3-Oxo-3-ureidopropanoate; (Z)-3-Ureidoacrylate peracid; (Z)-3-Peroxyaminoacrylate; Aminoacrylate; Ureidoacrylate; 3-Oxo-3-ureidoisobutyrate; (R)-5,6-Dihydrothymine; (R)-3-Ureidoisobutyrate; 3',5'-Cyclic UMP

Modules complete in this genome:
- Pyrimidine degradation, uracil => beta-alanine, thymine => 3-aminoisobutanoate (M00046)
- Pyrimidine ribonucleotide biosynthesis, UMP => UDP/UTP,CDP/CTP (M00052)

Related pathways:
- Pentose phosphate pathway; Arginine biosynthesis; Alanine, aspartate and glutamate metabolism; Valine, leucine and isoleucine degradation; beta-Alanine metabolism
